One subsystem of AGORA2 Porphyromonas somerae DSM 23386, a genome-scale metabolic model of Porphyromonas somerae DSM 23386, version 2.01: 6 reactions and 8 genes.
Reactions are grouped by the subsystem they have in other AGORA2 strains.

1. glutamate racemase, EC 5.1.1.3
   D-Glutamate <-> L-glutamate  (cytoplasm)
   Genes: 1122975.3.20.peg

2. 4-aminobutyrate transaminase, EC 2.6.1.19
   4-Aminobutanoate + 2-Oxoglutarate <-> L-glutamate + Succinic semialdehyde  (cytoplasm)

3. glutamate dehydrogenase (NADP), EC 1.4.1.4
   L-glutamate + Water + Nicotinamide adenine dinucleotide phosphate <-> 2-Oxoglutarate + proton + Nicotinamide adenine dinucleotide phosphate - reduced + Ammonium  (cytoplasm)
   Genes: 1122975.3.1263_8.peg

4. L-Glutamate:NADP+ oxidoreductase (transaminating), EC 1.4.1.13
   2 L-glutamate + Nicotinamide adenine dinucleotide phosphate <-> 2-Oxoglutarate + L-glutamine + proton + Nicotinamide adenine dinucleotide phosphate - reduced  (cytoplasm)
   Genes: unknown gene and (g.29662.CDS.988 or g.29662.CDS.1079)

5. glutamate synthase (NADH2), EC 1.4.1.13
   2-Oxoglutarate + L-glutamine + proton + Nicotinamide adenine dinucleotide - reduced -> 2 L-glutamate + Nicotinamide adenine dinucleotide  (cytoplasm)
   Genes: 1122975.3.1146_2.peg or 1122975.3.1147_2.peg

6. glutamate synthase (NADPH), EC 1.4.1.13
   2-Oxoglutarate + L-glutamine + proton + Nicotinamide adenine dinucleotide phosphate - reduced -> 2 L-glutamate + Nicotinamide adenine dinucleotide phosphate  (cytoplasm)
   Genes: 1122975.3.peg.1146 or 1122975.3.peg.1147

Subsystem: Glutamate metabolism